MapMan bin: RNA biosynthesis > RNA polymerase II-dependent transcription > transcription co-activation > MEDIATOR complex > middle module > component MED7
Species: Carpinus fangiana
Database: MapMan bin assignment (PLAZA 5.0)
Identifier: 15.3.4.4.2.2
Parent bin: RNA biosynthesis > RNA polymerase II-dependent transcription > transcription co-activation > MEDIATOR complex > middle module

Genes assigned to this bin (1):
- Cfa020113
